A KEGG organism pathway
Organism: Flavobacterium album (Prokaryotes > Bacteria > Bacteroidota > Flavobacterium)
Projected from a reference pathway through KEGG orthologs, so not all of it need apply to this organism.

Genes
HYN59_08725: DNA polymerase III subunit epsilon [K02342; EC 2.7.7.7]
HYN59_11220: exonuclease [K02342; EC 2.7.7.7]
HYN59_13265: 3'-5' exonuclease [K02342; EC 2.7.7.7]
HYN59_14935: DNA polymerase III subunit epsilon [K02342; EC 2.7.7.7]
HYN59_15365: DNA polymerase III subunit epsilon [K02342; EC 2.7.7.7]
HYN59_17845: DNA polymerase III subunit epsilon [K02342; EC 2.7.7.7]
HYN59_02380: DNA polymerase III subunit alpha [K02337; EC 2.7.7.7]
dnaX (HYN59_13710): DNA polymerase III subunit gamma/tau [K02343; EC 2.7.7.7]
HYN59_04415: DNA polymerase III subunit delta' [K02341; EC 2.7.7.7]
holA (HYN59_12410): DNA polymerase III subunit delta [K02340; EC 2.7.7.7]
dnaN (HYN59_14580): DNA polymerase III subunit beta [K02338; EC 2.7.7.7]
dnaB (HYN59_09875): replicative DNA helicase [K02314; EC 5.6.2.3]
HYN59_01995: DNA primase [K02316; EC 2.7.7.101]
HYN59_05240: single-stranded DNA-binding protein [K03111]
HYN59_06220: single-stranded DNA-binding protein [K03111]
HYN59_03705: ribonuclease HI [K03469; EC 3.1.26.4]
HYN59_08675: ribonuclease HII [K03470; EC 3.1.26.4]
HYN59_02215: DNA polymerase I [K02335; EC 2.7.7.7]
HYN59_14205: DNA ligase (NAD(+)) LigA [K01972; EC 6.5.1.2]

This pathway is DNA replication - Flavobacterium album.
KEGG pathway falb03030
Class: Genetic Information Processing > Replication and repair

A complex network of interacting proteins and enzymes is required for DNA replication. Generally, DNA replication follows a multistep enzymatic pathway. At the DNA replication fork, a DNA helicase (DnaB or MCM complex) precedes the DNA synthetic machinery and unwinds the duplex parental DNA in cooperation with the SSB or RPA. On the leading strand, replication occurs continuously in a 5 to 3 direction, whereas on the lagging strand, DNA replication occurs discontinuously by synthesis and joining of short Okazaki fragments. In prokaryotes, the leading strand replication apparatus consists of a DNA polymerase (pol III core), a sliding clamp (beta), and a clamp loader (gamma delta complex). The DNA primase (DnaG) is needed to form RNA primers. Normally, during replication of the lagging-strand DNA template, an RNA primer is removed either by an RNase H or by the 5 to 3 exonuclease activity of DNA pol I, and the DNA ligase joins the Okazaki fragments. In eukaryotes, three DNA polymerases (alpha, delta, and epsilon) have been identified. DNA primase forms a permanent complex with DNA polymerase alpha. PCNA and RFC function as a clamp and a clamp loader. FEN 1 and RNase H1 remove the RNA from the Okazaki fragments and DNA ligase I joins the DNA.
